L-arginine biosynthesis in Puccinia sorghi

Class: Amino-acid biosynthesis. Proteins placed by automatic annotation (unreviewed entries).

Sub-pathway: N(2)-acetyl-L-ornithine from L-glutamate
Step 1 of 4: amino-acid N-acetyltransferase (EC 2.3.1.1). Genes: VP01_106g6 (A0A0L6VTZ2)
  L-glutamate + acetyl-CoA = N-acetyl-L-glutamate + CoA + H(+) [RHEA:24292]
Step 1 of 4: amino-acid N-acetyltransferase (EC 2.3.1.1); glutamate N-acetyltransferase (EC 2.3.1.35). Genes: argJ (VP01_1585g5, A0A0L6VHN0)
  L-glutamate + acetyl-CoA = N-acetyl-L-glutamate + CoA + H(+) [RHEA:24292]
  N(2)-acetyl-L-ornithine + L-glutamate = N-acetyl-L-glutamate + L-ornithine [RHEA:15349]

Not placed at a step:
Other members. Genes: argC (VP01_203g14, A0A0L6VAW2), argG (VP01_1897g2, A0A0L6VCU8)
